Organism: Capsicum annuum
Source: MapMan bin assignment (PLAZA 5.0)

Genes assigned to this bin (2):
- CAN.G18.9
- CAN.G65.209

MapMan bin: Protein modification > phosphorylation > CMGC protein kinase superfamily > CDK protein kinase families > protein kinase (CDKC)
Identifier: 18.4.3.1.3
Parent bin: Protein modification > phosphorylation > CMGC protein kinase superfamily > CDK protein kinase families
